# GSMUA_Achr5G19610_001 targets (part 3 of 4)

Organism: Musa acuminata
Source: PlantRegMap
Method: promoter scan with the factor's binding motif, no further support

Genes with the motif in their promoter, continued:
GSMUA_Achr4G33400_001, GSMUA_Achr4G33440_001, GSMUA_Achr4G33490_001, GSMUA_Achr5G00540_001, GSMUA_Achr5G00570_001, GSMUA_Achr5G00800_001, GSMUA_Achr5G00810_001, GSMUA_Achr5G00840_001, GSMUA_Achr5G00970_001, GSMUA_Achr5G01040_001, GSMUA_Achr5G01050_001, GSMUA_Achr5G01300_001, GSMUA_Achr5G01450_001, GSMUA_Achr5G01660_001, GSMUA_Achr5G01670_001, GSMUA_Achr5G01720_001, GSMUA_Achr5G01730_001, GSMUA_Achr5G01740_001, GSMUA_Achr5G01770_001, GSMUA_Achr5G01820_001, GSMUA_Achr5G01890_001, GSMUA_Achr5G01920_001, GSMUA_Achr5G02090_001, GSMUA_Achr5G02370_001, GSMUA_Achr5G02400_001,
GSMUA_Achr5G02420_001, GSMUA_Achr5G02470_001, GSMUA_Achr5G02520_001, GSMUA_Achr5G02610_001, GSMUA_Achr5G02670_001, GSMUA_Achr5G02700_001, GSMUA_Achr5G02720_001, GSMUA_Achr5G02790_001, GSMUA_Achr5G02910_001, GSMUA_Achr5G03090_001, GSMUA_Achr5G03100_001, GSMUA_Achr5G03190_001, GSMUA_Achr5G03230_001, GSMUA_Achr5G03250_001, GSMUA_Achr5G03300_001, GSMUA_Achr5G03450_001, GSMUA_Achr5G03640_001, GSMUA_Achr5G03710_001, GSMUA_Achr5G03750_001, GSMUA_Achr5G03990_001, GSMUA_Achr5G04000_001, GSMUA_Achr5G04050_001, GSMUA_Achr5G04320_001, GSMUA_Achr5G04480_001, GSMUA_Achr5G04550_001,
GSMUA_Achr5G04680_001, GSMUA_Achr5G04770_001, GSMUA_Achr5G04850_001, GSMUA_Achr5G04900_001, GSMUA_Achr5G04960_001, GSMUA_Achr5G04980_001, GSMUA_Achr5G05030_001, GSMUA_Achr5G05130_001, GSMUA_Achr5G05160_001, GSMUA_Achr5G05190_001, GSMUA_Achr5G05210_001, GSMUA_Achr5G05220_001, GSMUA_Achr5G05230_001, GSMUA_Achr5G05290_001, GSMUA_Achr5G05340_001, GSMUA_Achr5G05360_001, GSMUA_Achr5G05500_001, GSMUA_Achr5G05520_001, GSMUA_Achr5G05580_001, GSMUA_Achr5G05620_001, GSMUA_Achr5G05680_001, GSMUA_Achr5G05730_001, GSMUA_Achr5G05750_001, GSMUA_Achr5G05850_001, GSMUA_Achr5G05990_001,
GSMUA_Achr5G06090_001, GSMUA_Achr5G06100_001, GSMUA_Achr5G06110_001, GSMUA_Achr5G06130_001, GSMUA_Achr5G06270_001, GSMUA_Achr5G06340_001, GSMUA_Achr5G06380_001, GSMUA_Achr5G06460_001, GSMUA_Achr5G06470_001, GSMUA_Achr5G06480_001, GSMUA_Achr5G06500_001, GSMUA_Achr5G06520_001, GSMUA_Achr5G06530_001, GSMUA_Achr5G06570_001, GSMUA_Achr5G06590_001, GSMUA_Achr5G06630_001, GSMUA_Achr5G06640_001, GSMUA_Achr5G06820_001, GSMUA_Achr5G06830_001, GSMUA_Achr5G06850_001, GSMUA_Achr5G07060_001, GSMUA_Achr5G07110_001, GSMUA_Achr5G07130_001, GSMUA_Achr5G07140_001, GSMUA_Achr5G07190_001,
GSMUA_Achr5G07210_001, GSMUA_Achr5G07270_001, GSMUA_Achr5G07410_001, GSMUA_Achr5G07440_001, GSMUA_Achr5G07520_001, GSMUA_Achr5G07550_001, GSMUA_Achr5G07580_001, GSMUA_Achr5G07590_001, GSMUA_Achr5G07660_001, GSMUA_Achr5G07730_001, GSMUA_Achr5G07790_001, GSMUA_Achr5G07870_001, GSMUA_Achr5G08170_001, GSMUA_Achr5G08220_001, GSMUA_Achr5G08470_001, GSMUA_Achr5G08480_001, GSMUA_Achr5G08500_001, GSMUA_Achr5G08540_001, GSMUA_Achr5G08600_001, GSMUA_Achr5G08720_001, GSMUA_Achr5G08730_001, GSMUA_Achr5G08780_001, GSMUA_Achr5G08800_001, GSMUA_Achr5G08810_001, GSMUA_Achr5G08970_001,
GSMUA_Achr5G09020_001, GSMUA_Achr5G09130_001, GSMUA_Achr5G09140_001, GSMUA_Achr5G09160_001, GSMUA_Achr5G09200_001, GSMUA_Achr5G09300_001, GSMUA_Achr5G09330_001, GSMUA_Achr5G09390_001, GSMUA_Achr5G09470_001, GSMUA_Achr5G09710_001, GSMUA_Achr5G09880_001, GSMUA_Achr5G09950_001, GSMUA_Achr5G10120_001, GSMUA_Achr5G10160_001, GSMUA_Achr5G10330_001, GSMUA_Achr5G10510_001, GSMUA_Achr5G10580_001, GSMUA_Achr5G10610_001, GSMUA_Achr5G10640_001, GSMUA_Achr5G10840_001, GSMUA_Achr5G11000_001, GSMUA_Achr5G11080_001, GSMUA_Achr5G11120_001, GSMUA_Achr5G11330_001, GSMUA_Achr5G11380_001,
GSMUA_Achr5G11720_001, GSMUA_Achr5G11890_001, GSMUA_Achr5G12040_001, GSMUA_Achr5G12050_001, GSMUA_Achr5G12190_001, GSMUA_Achr5G12240_001, GSMUA_Achr5G12280_001, GSMUA_Achr5G12300_001, GSMUA_Achr5G12430_001, GSMUA_Achr5G12440_001, GSMUA_Achr5G12460_001, GSMUA_Achr5G12530_001, GSMUA_Achr5G12550_001, GSMUA_Achr5G12730_001, GSMUA_Achr5G12740_001, GSMUA_Achr5G12810_001, GSMUA_Achr5G12870_001, GSMUA_Achr5G13200_001, GSMUA_Achr5G13230_001, GSMUA_Achr5G13340_001, GSMUA_Achr5G13360_001, GSMUA_Achr5G13550_001, GSMUA_Achr5G13640_001, GSMUA_Achr5G13690_001, GSMUA_Achr5G13730_001,
GSMUA_Achr5G13750_001, GSMUA_Achr5G13770_001, GSMUA_Achr5G13850_001, GSMUA_Achr5G14050_001, GSMUA_Achr5G14060_001, GSMUA_Achr5G14320_001, GSMUA_Achr5G14340_001, GSMUA_Achr5G14410_001, GSMUA_Achr5G14500_001, GSMUA_Achr5G14690_001, GSMUA_Achr5G14710_001, GSMUA_Achr5G14770_001, GSMUA_Achr5G14780_001, GSMUA_Achr5G14810_001, GSMUA_Achr5G14840_001, GSMUA_Achr5G14940_001, GSMUA_Achr5G14950_001, GSMUA_Achr5G14980_001, GSMUA_Achr5G15020_001, GSMUA_Achr5G15230_001, GSMUA_Achr5G15260_001, GSMUA_Achr5G15270_001, GSMUA_Achr5G15330_001, GSMUA_Achr5G15470_001, GSMUA_Achr5G15510_001,
GSMUA_Achr5G15562_001, GSMUA_Achr5G15570_001, GSMUA_Achr5G15710_001, GSMUA_Achr5G15722_001, GSMUA_Achr5G15880_001, GSMUA_Achr5G15960_001, GSMUA_Achr5G15970_001, GSMUA_Achr5G16010_001, GSMUA_Achr5G16030_001, GSMUA_Achr5G16040_001, GSMUA_Achr5G16140_001, GSMUA_Achr5G16570_001, GSMUA_Achr5G16830_001, GSMUA_Achr5G17000_001, GSMUA_Achr5G17020_001, GSMUA_Achr5G17210_001, GSMUA_Achr5G17290_001, GSMUA_Achr5G17600_001, GSMUA_Achr5G17760_001, GSMUA_Achr5G17830_001, GSMUA_Achr5G17890_001, GSMUA_Achr5G17930_001, GSMUA_Achr5G17980_001, GSMUA_Achr5G18030_001, GSMUA_Achr5G18060_001,
GSMUA_Achr5G18330_001, GSMUA_Achr5G18370_001, GSMUA_Achr5G18500_001, GSMUA_Achr5G18530_001, GSMUA_Achr5G18720_001, GSMUA_Achr5G18800_001, GSMUA_Achr5G18830_001, GSMUA_Achr5G18850_001, GSMUA_Achr5G18960_001, GSMUA_Achr5G19040_001, GSMUA_Achr5G19070_001, GSMUA_Achr5G19350_001, GSMUA_Achr5G19380_001, GSMUA_Achr5G19400_001, GSMUA_Achr5G19440_001, GSMUA_Achr5G19580_001, GSMUA_Achr5G19660_001, GSMUA_Achr5G19760_001, GSMUA_Achr5G19870_001, GSMUA_Achr5G19890_001, GSMUA_Achr5G20050_001, GSMUA_Achr5G20080_001, GSMUA_Achr5G20130_001, GSMUA_Achr5G20170_001, GSMUA_Achr5G20220_001,
GSMUA_Achr5G20260_001, GSMUA_Achr5G20270_001, GSMUA_Achr5G20330_001, GSMUA_Achr5G20380_001, GSMUA_Achr5G20390_001, GSMUA_Achr5G20480_001, GSMUA_Achr5G20520_001, GSMUA_Achr5G20640_001, GSMUA_Achr5G20650_001, GSMUA_Achr5G20710_001, GSMUA_Achr5G20770_001, GSMUA_Achr5G20900_001, GSMUA_Achr5G21030_001, GSMUA_Achr5G21120_001, GSMUA_Achr5G21130_001, GSMUA_Achr5G21230_001, GSMUA_Achr5G21610_001, GSMUA_Achr5G21660_001, GSMUA_Achr5G21670_001, GSMUA_Achr5G21800_001, GSMUA_Achr5G21930_001, GSMUA_Achr5G21980_001, GSMUA_Achr5G22040_001, GSMUA_Achr5G22180_001, GSMUA_Achr5G22190_001,
GSMUA_Achr5G22210_001, GSMUA_Achr5G22340_001, GSMUA_Achr5G22360_001, GSMUA_Achr5G22380_001, GSMUA_Achr5G22560_001, GSMUA_Achr5G22570_001, GSMUA_Achr5G22670_001, GSMUA_Achr5G22690_001, GSMUA_Achr5G22710_001, GSMUA_Achr5G22950_001, GSMUA_Achr5G22990_001, GSMUA_Achr5G23010_001, GSMUA_Achr5G23050_001, GSMUA_Achr5G23080_001, GSMUA_Achr5G23230_001, GSMUA_Achr5G23260_001, GSMUA_Achr5G23440_001, GSMUA_Achr5G23470_001, GSMUA_Achr5G23480_001, GSMUA_Achr5G23550_001, GSMUA_Achr5G23640_001, GSMUA_Achr5G23910_001, GSMUA_Achr5G24000_001, GSMUA_Achr5G24090_001, GSMUA_Achr5G24170_001,
GSMUA_Achr5G24210_001, GSMUA_Achr5G24270_001, GSMUA_Achr5G24590_001, GSMUA_Achr5G24600_001, GSMUA_Achr5G24610_001, GSMUA_Achr5G24680_001, GSMUA_Achr5G24890_001, GSMUA_Achr5G24930_001, GSMUA_Achr5G24950_001, GSMUA_Achr5G24980_001, GSMUA_Achr5G25140_001, GSMUA_Achr5G25380_001, GSMUA_Achr5G25400_001, GSMUA_Achr5G25490_001, GSMUA_Achr5G25520_001, GSMUA_Achr5G25570_001, GSMUA_Achr5G25580_001, GSMUA_Achr5G25670_001, GSMUA_Achr5G25700_001, GSMUA_Achr5G25870_001, GSMUA_Achr5G25920_001, GSMUA_Achr5G25980_001, GSMUA_Achr5G26020_001, GSMUA_Achr5G26050_001, GSMUA_Achr5G26190_001,
GSMUA_Achr5G26250_001, GSMUA_Achr5G26370_001, GSMUA_Achr5G26380_001, GSMUA_Achr5G26570_001, GSMUA_Achr5G26680_001, GSMUA_Achr5G26850_001, GSMUA_Achr5G26930_001, GSMUA_Achr5G26940_001, GSMUA_Achr5G27000_001, GSMUA_Achr5G27020_001, GSMUA_Achr5G27040_001, GSMUA_Achr5G27080_001, GSMUA_Achr5G27180_001, GSMUA_Achr5G27340_001, GSMUA_Achr5G27400_001, GSMUA_Achr5G27480_001, GSMUA_Achr5G27500_001, GSMUA_Achr5G27520_001, GSMUA_Achr5G27750_001, GSMUA_Achr5G27920_001, GSMUA_Achr5G27930_001, GSMUA_Achr5G27960_001, GSMUA_Achr5G28020_001, GSMUA_Achr5G28070_001, GSMUA_Achr5G28130_001,
GSMUA_Achr5G28140_001, GSMUA_Achr5G28230_001, GSMUA_Achr5G28340_001, GSMUA_Achr5G28350_001, GSMUA_Achr5G28380_001, GSMUA_Achr5G28540_001, GSMUA_Achr5G28630_001, GSMUA_Achr5G28640_001, GSMUA_Achr5G28670_001, GSMUA_Achr5G28820_001, GSMUA_Achr5G28860_001, GSMUA_Achr5G28880_001, GSMUA_Achr5G28930_001, GSMUA_Achr5G28980_001, GSMUA_Achr5G28990_001, GSMUA_Achr5G29000_001, GSMUA_Achr5G29010_001, GSMUA_Achr5G29020_001, GSMUA_Achr5G29040_001, GSMUA_Achr5G29310_001, GSMUA_Achr5G29360_001, GSMUA_Achr5G29410_001, GSMUA_Achr5G29450_001, GSMUA_Achr5G29730_001, GSMUA_Achr6G00060_001,
GSMUA_Achr6G00150_001, GSMUA_Achr6G00170_001, GSMUA_Achr6G00250_001, GSMUA_Achr6G00410_001, GSMUA_Achr6G00420_001, GSMUA_Achr6G00470_001, GSMUA_Achr6G00580_001, GSMUA_Achr6G00630_001, GSMUA_Achr6G00650_001, GSMUA_Achr6G00690_001, GSMUA_Achr6G00860_001, GSMUA_Achr6G00910_001, GSMUA_Achr6G00930_001, GSMUA_Achr6G00950_001, GSMUA_Achr6G00960_001, GSMUA_Achr6G01030_001, GSMUA_Achr6G01150_001, GSMUA_Achr6G01200_001, GSMUA_Achr6G01250_001, GSMUA_Achr6G01260_001, GSMUA_Achr6G01270_001, GSMUA_Achr6G01280_001, GSMUA_Achr6G01330_001, GSMUA_Achr6G01370_001, GSMUA_Achr6G01420_001,
GSMUA_Achr6G01490_001, GSMUA_Achr6G01570_001, GSMUA_Achr6G01670_001, GSMUA_Achr6G01780_001, GSMUA_Achr6G01790_001, GSMUA_Achr6G01840_001, GSMUA_Achr6G01930_001, GSMUA_Achr6G01960_001, GSMUA_Achr6G02090_001, GSMUA_Achr6G02190_001, GSMUA_Achr6G02270_001, GSMUA_Achr6G02340_001, GSMUA_Achr6G02370_001, GSMUA_Achr6G02530_001, GSMUA_Achr6G02580_001, GSMUA_Achr6G02670_001, GSMUA_Achr6G02800_001, GSMUA_Achr6G02880_001, GSMUA_Achr6G02890_001, GSMUA_Achr6G02980_001, GSMUA_Achr6G02990_001, GSMUA_Achr6G03040_001, GSMUA_Achr6G03230_001, GSMUA_Achr6G03310_001, GSMUA_Achr6G03370_001,
GSMUA_Achr6G03380_001, GSMUA_Achr6G03440_001, GSMUA_Achr6G03460_001, GSMUA_Achr6G03520_001, GSMUA_Achr6G03580_001, GSMUA_Achr6G03800_001, GSMUA_Achr6G03870_001, GSMUA_Achr6G03950_001, GSMUA_Achr6G03980_001, GSMUA_Achr6G04010_001, GSMUA_Achr6G04070_001, GSMUA_Achr6G04140_001, GSMUA_Achr6G04160_001, GSMUA_Achr6G04170_001, GSMUA_Achr6G04180_001, GSMUA_Achr6G04250_001, GSMUA_Achr6G04270_001, GSMUA_Achr6G04280_001, GSMUA_Achr6G04310_001, GSMUA_Achr6G04360_001, GSMUA_Achr6G04430_001, GSMUA_Achr6G04440_001, GSMUA_Achr6G04450_001, GSMUA_Achr6G04510_001, GSMUA_Achr6G04600_001,
GSMUA_Achr6G04850_001, GSMUA_Achr6G05140_001, GSMUA_Achr6G05180_001, GSMUA_Achr6G05190_001, GSMUA_Achr6G05300_001, GSMUA_Achr6G05470_001, GSMUA_Achr6G05500_001, GSMUA_Achr6G05550_001, GSMUA_Achr6G05560_001, GSMUA_Achr6G05570_001, GSMUA_Achr6G05580_001, GSMUA_Achr6G05590_001, GSMUA_Achr6G05610_001, GSMUA_Achr6G05690_001, GSMUA_Achr6G05750_001, GSMUA_Achr6G05760_001, GSMUA_Achr6G05780_001, GSMUA_Achr6G05800_001, GSMUA_Achr6G05870_001, GSMUA_Achr6G05880_001, GSMUA_Achr6G05900_001, GSMUA_Achr6G05920_001, GSMUA_Achr6G05950_001, GSMUA_Achr6G06060_001, GSMUA_Achr6G06070_001,
GSMUA_Achr6G06090_001, GSMUA_Achr6G06110_001, GSMUA_Achr6G06170_001, GSMUA_Achr6G06240_001, GSMUA_Achr6G06250_001, GSMUA_Achr6G06310_001, GSMUA_Achr6G06330_001, GSMUA_Achr6G06350_001, GSMUA_Achr6G06480_001, GSMUA_Achr6G06482_001, GSMUA_Achr6G06530_001, GSMUA_Achr6G06560_001, GSMUA_Achr6G06570_001, GSMUA_Achr6G06680_001, GSMUA_Achr6G06860_001, GSMUA_Achr6G06910_001, GSMUA_Achr6G06990_001, GSMUA_Achr6G07020_001, GSMUA_Achr6G07100_001, GSMUA_Achr6G07270_001, GSMUA_Achr6G07610_001, GSMUA_Achr6G07720_001, GSMUA_Achr6G07730_001, GSMUA_Achr6G07780_001, GSMUA_Achr6G07790_001,
GSMUA_Achr6G07820_001, GSMUA_Achr6G07840_001, GSMUA_Achr6G07880_001, GSMUA_Achr6G07970_001, GSMUA_Achr6G08100_001, GSMUA_Achr6G08200_001, GSMUA_Achr6G08220_001, GSMUA_Achr6G08240_001, GSMUA_Achr6G08320_001, GSMUA_Achr6G08330_001, GSMUA_Achr6G08340_001, GSMUA_Achr6G08410_001, GSMUA_Achr6G08430_001, GSMUA_Achr6G08730_001, GSMUA_Achr6G08740_001, GSMUA_Achr6G08790_001, GSMUA_Achr6G08910_001, GSMUA_Achr6G08980_001, GSMUA_Achr6G09030_001, GSMUA_Achr6G09110_001, GSMUA_Achr6G09150_001, GSMUA_Achr6G09270_001, GSMUA_Achr6G09450_001, GSMUA_Achr6G09460_001, GSMUA_Achr6G09470_001,
GSMUA_Achr6G09540_001, GSMUA_Achr6G09640_001, GSMUA_Achr6G09700_001, GSMUA_Achr6G09780_001, GSMUA_Achr6G09800_001, GSMUA_Achr6G09910_001, GSMUA_Achr6G09920_001, GSMUA_Achr6G09940_001, GSMUA_Achr6G09960_001, GSMUA_Achr6G10010_001, GSMUA_Achr6G10020_001, GSMUA_Achr6G10190_001, GSMUA_Achr6G10310_001, GSMUA_Achr6G10320_001, GSMUA_Achr6G10430_001, GSMUA_Achr6G10540_001, GSMUA_Achr6G10560_001, GSMUA_Achr6G10640_001, GSMUA_Achr6G10720_001, GSMUA_Achr6G11080_001, GSMUA_Achr6G11100_001, GSMUA_Achr6G11120_001, GSMUA_Achr6G11170_001, GSMUA_Achr6G11200_001, GSMUA_Achr6G11210_001,
GSMUA_Achr6G11220_001, GSMUA_Achr6G11270_001, GSMUA_Achr6G11300_001, GSMUA_Achr6G11420_001, GSMUA_Achr6G11480_001, GSMUA_Achr6G11540_001, GSMUA_Achr6G11550_001, GSMUA_Achr6G11680_001, GSMUA_Achr6G11710_001, GSMUA_Achr6G11830_001, GSMUA_Achr6G11850_001, GSMUA_Achr6G11930_001, GSMUA_Achr6G12000_001, GSMUA_Achr6G12250_001, GSMUA_Achr6G12370_001, GSMUA_Achr6G12420_001, GSMUA_Achr6G12450_001, GSMUA_Achr6G12460_001, GSMUA_Achr6G12620_001, GSMUA_Achr6G12690_001, GSMUA_Achr6G12790_001, GSMUA_Achr6G12810_001, GSMUA_Achr6G12820_001, GSMUA_Achr6G12830_001, GSMUA_Achr6G12860_001,
GSMUA_Achr6G12970_001, GSMUA_Achr6G12980_001, GSMUA_Achr6G13000_001, GSMUA_Achr6G13010_001, GSMUA_Achr6G13040_001, GSMUA_Achr6G13050_001, GSMUA_Achr6G13080_001, GSMUA_Achr6G13120_001, GSMUA_Achr6G13290_001, GSMUA_Achr6G13300_001, GSMUA_Achr6G13420_001, GSMUA_Achr6G13520_001, GSMUA_Achr6G13550_001, GSMUA_Achr6G13580_001, GSMUA_Achr6G13600_001, GSMUA_Achr6G13700_001, GSMUA_Achr6G13770_001, GSMUA_Achr6G13820_001, GSMUA_Achr6G13920_001, GSMUA_Achr6G13930_001, GSMUA_Achr6G13990_001, GSMUA_Achr6G14140_001, GSMUA_Achr6G14220_001, GSMUA_Achr6G14240_001, GSMUA_Achr6G14360_001,
GSMUA_Achr6G14380_001, GSMUA_Achr6G14400_001, GSMUA_Achr6G14420_001, GSMUA_Achr6G14480_001, GSMUA_Achr6G14510_001, GSMUA_Achr6G14530_001, GSMUA_Achr6G14670_001, GSMUA_Achr6G14680_001, GSMUA_Achr6G14690_001, GSMUA_Achr6G14720_001, GSMUA_Achr6G14750_001, GSMUA_Achr6G14780_001, GSMUA_Achr6G14800_001, GSMUA_Achr6G14830_001, GSMUA_Achr6G14840_001, GSMUA_Achr6G15000_001, GSMUA_Achr6G15180_001, GSMUA_Achr6G15280_001, GSMUA_Achr6G15290_001, GSMUA_Achr6G15310_001, GSMUA_Achr6G15312_001, GSMUA_Achr6G15313_001, GSMUA_Achr6G15370_001, GSMUA_Achr6G15392_001, GSMUA_Achr6G15393_001,
GSMUA_Achr6G15430_001, GSMUA_Achr6G15530_001, GSMUA_Achr6G15570_001, GSMUA_Achr6G15580_001, GSMUA_Achr6G15680_001, GSMUA_Achr6G15760_001, GSMUA_Achr6G15770_001, GSMUA_Achr6G15790_001, GSMUA_Achr6G15800_001, GSMUA_Achr6G15830_001, GSMUA_Achr6G15880_001, GSMUA_Achr6G15890_001, GSMUA_Achr6G15970_001, GSMUA_Achr6G16050_001, GSMUA_Achr6G16060_001, GSMUA_Achr6G16070_001, GSMUA_Achr6G16170_001, GSMUA_Achr6G16190_001, GSMUA_Achr6G16230_001, GSMUA_Achr6G16250_001, GSMUA_Achr6G16350_001, GSMUA_Achr6G16360_001, GSMUA_Achr6G16410_001, GSMUA_Achr6G16420_001, GSMUA_Achr6G16430_001,
GSMUA_Achr6G16610_001, GSMUA_Achr6G16660_001, GSMUA_Achr6G16714_001, GSMUA_Achr6G16760_001, GSMUA_Achr6G16810_001, GSMUA_Achr6G16840_001, GSMUA_Achr6G16900_001, GSMUA_Achr6G17340_001, GSMUA_Achr6G17410_001, GSMUA_Achr6G17520_001, GSMUA_Achr6G17530_001, GSMUA_Achr6G17690_001, GSMUA_Achr6G17700_001, GSMUA_Achr6G17740_001, GSMUA_Achr6G17820_001, GSMUA_Achr6G17850_001, GSMUA_Achr6G18120_001, GSMUA_Achr6G18130_001, GSMUA_Achr6G18180_001, GSMUA_Achr6G18250_001, GSMUA_Achr6G18260_001, GSMUA_Achr6G18370_001, GSMUA_Achr6G18650_001, GSMUA_Achr6G18710_001, GSMUA_Achr6G18750_001,
GSMUA_Achr6G18760_001, GSMUA_Achr6G18770_001, GSMUA_Achr6G18890_001, GSMUA_Achr6G19000_001, GSMUA_Achr6G19040_001, GSMUA_Achr6G19150_001, GSMUA_Achr6G19160_001, GSMUA_Achr6G19180_001, GSMUA_Achr6G19270_001, GSMUA_Achr6G19290_001, GSMUA_Achr6G19300_001, GSMUA_Achr6G19320_001, GSMUA_Achr6G19520_001, GSMUA_Achr6G19540_001, GSMUA_Achr6G19550_001, GSMUA_Achr6G19820_001, GSMUA_Achr6G20050_001, GSMUA_Achr6G20210_001, GSMUA_Achr6G20300_001, GSMUA_Achr6G20400_001, GSMUA_Achr6G20440_001, GSMUA_Achr6G20580_001, GSMUA_Achr6G20710_001, GSMUA_Achr6G20880_001, GSMUA_Achr6G21060_001,
GSMUA_Achr6G21090_001, GSMUA_Achr6G21140_001, GSMUA_Achr6G21240_001, GSMUA_Achr6G21300_001, GSMUA_Achr6G21480_001, GSMUA_Achr6G21530_001, GSMUA_Achr6G21590_001, GSMUA_Achr6G21600_001, GSMUA_Achr6G21660_001, GSMUA_Achr6G21750_001, GSMUA_Achr6G21810_001, GSMUA_Achr6G21850_001, GSMUA_Achr6G21960_001, GSMUA_Achr6G22070_001, GSMUA_Achr6G22110_001, GSMUA_Achr6G22170_001, GSMUA_Achr6G22180_001, GSMUA_Achr6G22190_001, GSMUA_Achr6G22250_001, GSMUA_Achr6G22300_001, GSMUA_Achr6G22390_001, GSMUA_Achr6G22660_001, GSMUA_Achr6G22700_001, GSMUA_Achr6G22810_001, GSMUA_Achr6G23230_001,
GSMUA_Achr6G23240_001, GSMUA_Achr6G23260_001, GSMUA_Achr6G23380_001, GSMUA_Achr6G23470_001, GSMUA_Achr6G23522_001, GSMUA_Achr6G23530_001, GSMUA_Achr6G23550_001, GSMUA_Achr6G23590_001, GSMUA_Achr6G23650_001, GSMUA_Achr6G23710_001, GSMUA_Achr6G23780_001, GSMUA_Achr6G23860_001, GSMUA_Achr6G23890_001, GSMUA_Achr6G23970_001, GSMUA_Achr6G24050_001, GSMUA_Achr6G24190_001, GSMUA_Achr6G24210_001, GSMUA_Achr6G24230_001, GSMUA_Achr6G24440_001, GSMUA_Achr6G24710_001, GSMUA_Achr6G24740_001, GSMUA_Achr6G24810_001, GSMUA_Achr6G24830_001, GSMUA_Achr6G24950_001, GSMUA_Achr6G24980_001,
GSMUA_Achr6G25130_001, GSMUA_Achr6G25180_001, GSMUA_Achr6G25240_001, GSMUA_Achr6G25260_001, GSMUA_Achr6G25290_001, GSMUA_Achr6G25380_001, GSMUA_Achr6G25520_001, GSMUA_Achr6G25590_001, GSMUA_Achr6G25610_001, GSMUA_Achr6G25680_001, GSMUA_Achr6G25690_001, GSMUA_Achr6G25770_001, GSMUA_Achr6G25810_001, GSMUA_Achr6G25880_001, GSMUA_Achr6G25890_001, GSMUA_Achr6G26030_001, GSMUA_Achr6G26040_001, GSMUA_Achr6G26050_001, GSMUA_Achr6G26060_001, GSMUA_Achr6G26170_001, GSMUA_Achr6G26320_001, GSMUA_Achr6G26340_001, GSMUA_Achr6G26380_001, GSMUA_Achr6G26390_001, GSMUA_Achr6G26450_001,
GSMUA_Achr6G26500_001, GSMUA_Achr6G26560_001, GSMUA_Achr6G26700_001, GSMUA_Achr6G26720_001, GSMUA_Achr6G26940_001, GSMUA_Achr6G27010_001, GSMUA_Achr6G27020_001, GSMUA_Achr6G27050_001, GSMUA_Achr6G27110_001, GSMUA_Achr6G27140_001, GSMUA_Achr6G27160_001, GSMUA_Achr6G27270_001, GSMUA_Achr6G27300_001, GSMUA_Achr6G27310_001, GSMUA_Achr6G27360_001, GSMUA_Achr6G27510_001, GSMUA_Achr6G27540_001, GSMUA_Achr6G27580_001, GSMUA_Achr6G27700_001, GSMUA_Achr6G27730_001, GSMUA_Achr6G27750_001, GSMUA_Achr6G27760_001, GSMUA_Achr6G27820_001, GSMUA_Achr6G27870_001, GSMUA_Achr6G27890_001,
GSMUA_Achr6G27910_001, GSMUA_Achr6G27920_001, GSMUA_Achr6G28020_001, GSMUA_Achr6G28050_001, GSMUA_Achr6G28080_001, GSMUA_Achr6G28370_001, GSMUA_Achr6G28420_001, GSMUA_Achr6G28740_001, GSMUA_Achr6G28790_001, GSMUA_Achr6G28980_001, GSMUA_Achr6G29020_001, GSMUA_Achr6G29040_001, GSMUA_Achr6G29130_001, GSMUA_Achr6G29150_001, GSMUA_Achr6G29380_001, GSMUA_Achr6G29390_001, GSMUA_Achr6G29410_001, GSMUA_Achr6G29420_001, GSMUA_Achr6G29500_001, GSMUA_Achr6G29550_001, GSMUA_Achr6G29560_001, GSMUA_Achr6G29580_001, GSMUA_Achr6G29600_001, GSMUA_Achr6G29660_001, GSMUA_Achr6G29730_001,
GSMUA_Achr6G29750_001, GSMUA_Achr6G29790_001, GSMUA_Achr6G30210_001, GSMUA_Achr6G30230_001, GSMUA_Achr6G30410_001, GSMUA_Achr6G30420_001, GSMUA_Achr6G30450_001, GSMUA_Achr6G30540_001, GSMUA_Achr6G30580_001, GSMUA_Achr6G30670_001, GSMUA_Achr6G30700_001, GSMUA_Achr6G30770_001, GSMUA_Achr6G30840_001, GSMUA_Achr6G30880_001, GSMUA_Achr6G31060_001, GSMUA_Achr6G31210_001, GSMUA_Achr6G31220_001, GSMUA_Achr6G31240_001, GSMUA_Achr6G31420_001, GSMUA_Achr6G31510_001, GSMUA_Achr6G31530_001, GSMUA_Achr6G31680_001, GSMUA_Achr6G31770_001, GSMUA_Achr6G31840_001, GSMUA_Achr6G31970_001,
GSMUA_Achr6G32080_001, GSMUA_Achr6G32330_001, GSMUA_Achr6G32380_001, GSMUA_Achr6G32500_001, GSMUA_Achr6G32540_001, GSMUA_Achr6G32730_001, GSMUA_Achr6G32910_001, GSMUA_Achr6G32930_001, GSMUA_Achr6G32970_001, GSMUA_Achr6G32990_001, GSMUA_Achr6G33050_001, GSMUA_Achr6G33250_001, GSMUA_Achr6G33510_001, GSMUA_Achr6G33590_001, GSMUA_Achr6G33710_001, GSMUA_Achr6G33830_001, GSMUA_Achr6G33850_001, GSMUA_Achr6G34130_001, GSMUA_Achr6G34140_001, GSMUA_Achr6G34170_001, GSMUA_Achr6G34390_001, GSMUA_Achr6G34410_001, GSMUA_Achr6G34520_001, GSMUA_Achr6G34560_001, GSMUA_Achr6G34580_001,
GSMUA_Achr6G34630_001, GSMUA_Achr6G34680_001, GSMUA_Achr6G34760_001, GSMUA_Achr6G34840_001, GSMUA_Achr6G34890_001, GSMUA_Achr6G34990_001, GSMUA_Achr6G35000_001, GSMUA_Achr6G35150_001, GSMUA_Achr6G35160_001, GSMUA_Achr6G35240_001, GSMUA_Achr6G35300_001, GSMUA_Achr6G35400_001, GSMUA_Achr6G35560_001, GSMUA_Achr6G35660_001, GSMUA_Achr6G35670_001, GSMUA_Achr6G35740_001, GSMUA_Achr6G35770_001, GSMUA_Achr6G35850_001, GSMUA_Achr6G35930_001, GSMUA_Achr6G35940_001, GSMUA_Achr6G35950_001, GSMUA_Achr6G36350_001, GSMUA_Achr6G36580_001, GSMUA_Achr6G36620_001, GSMUA_Achr6G36640_001,
GSMUA_Achr6G36710_001, GSMUA_Achr6G36730_001, GSMUA_Achr6G36740_001, GSMUA_Achr6G36830_001, GSMUA_Achr6G36910_001, GSMUA_Achr7G00070_001, GSMUA_Achr7G00120_001, GSMUA_Achr7G00160_001, GSMUA_Achr7G00180_001, GSMUA_Achr7G00330_001, GSMUA_Achr7G00340_001, GSMUA_Achr7G00370_001, GSMUA_Achr7G00390_001, GSMUA_Achr7G00420_001, GSMUA_Achr7G00430_001, GSMUA_Achr7G00480_001, GSMUA_Achr7G00560_001, GSMUA_Achr7G00570_001, GSMUA_Achr7G00590_001, GSMUA_Achr7G00650_001, GSMUA_Achr7G00670_001, GSMUA_Achr7G00710_001, GSMUA_Achr7G00790_001, GSMUA_Achr7G00890_001, GSMUA_Achr7G00920_001,
GSMUA_Achr7G00990_001, GSMUA_Achr7G01050_001, GSMUA_Achr7G01060_001, GSMUA_Achr7G01100_001, GSMUA_Achr7G01160_001, GSMUA_Achr7G01220_001, GSMUA_Achr7G01240_001, GSMUA_Achr7G01270_001, GSMUA_Achr7G01560_001, GSMUA_Achr7G01850_001, GSMUA_Achr7G01860_001, GSMUA_Achr7G01960_001, GSMUA_Achr7G02060_001, GSMUA_Achr7G02230_001, GSMUA_Achr7G02270_001, GSMUA_Achr7G02360_001, GSMUA_Achr7G02370_001, GSMUA_Achr7G02440_001, GSMUA_Achr7G02490_001, GSMUA_Achr7G02510_001, GSMUA_Achr7G02560_001, GSMUA_Achr7G02610_001, GSMUA_Achr7G02780_001, GSMUA_Achr7G02800_001, GSMUA_Achr7G02810_001,
GSMUA_Achr7G02820_001, GSMUA_Achr7G03170_001, GSMUA_Achr7G03340_001, GSMUA_Achr7G03430_001, GSMUA_Achr7G03640_001, GSMUA_Achr7G03670_001, GSMUA_Achr7G03760_001, GSMUA_Achr7G03770_001, GSMUA_Achr7G03780_001, GSMUA_Achr7G03860_001, GSMUA_Achr7G03990_001, GSMUA_Achr7G04020_001, GSMUA_Achr7G04130_001, GSMUA_Achr7G04330_001, GSMUA_Achr7G04410_001, GSMUA_Achr7G04460_001, GSMUA_Achr7G04470_001, GSMUA_Achr7G04500_001, GSMUA_Achr7G04620_001, GSMUA_Achr7G04660_001, GSMUA_Achr7G04670_001, GSMUA_Achr7G04720_001, GSMUA_Achr7G04890_001, GSMUA_Achr7G04970_001, GSMUA_Achr7G04990_001,
GSMUA_Achr7G05070_001, GSMUA_Achr7G05080_001, GSMUA_Achr7G05210_001, GSMUA_Achr7G05220_001, GSMUA_Achr7G05260_001, GSMUA_Achr7G05270_001, GSMUA_Achr7G05330_001, GSMUA_Achr7G05370_001, GSMUA_Achr7G05400_001, GSMUA_Achr7G05450_001, GSMUA_Achr7G05460_001, GSMUA_Achr7G05520_001, GSMUA_Achr7G05720_001, GSMUA_Achr7G05730_001, GSMUA_Achr7G05770_001, GSMUA_Achr7G05830_001, GSMUA_Achr7G05840_001, GSMUA_Achr7G05880_001, GSMUA_Achr7G05890_001, GSMUA_Achr7G06020_001, GSMUA_Achr7G06360_001, GSMUA_Achr7G06450_001, GSMUA_Achr7G06470_001, GSMUA_Achr7G06500_001, GSMUA_Achr7G06580_001,
GSMUA_Achr7G06830_001, GSMUA_Achr7G07010_001, GSMUA_Achr7G07020_001, GSMUA_Achr7G07050_001, GSMUA_Achr7G07160_001, GSMUA_Achr7G07360_001, GSMUA_Achr7G07490_001, GSMUA_Achr7G07600_001, GSMUA_Achr7G07610_001, GSMUA_Achr7G07630_001, GSMUA_Achr7G07730_001, GSMUA_Achr7G07760_001, GSMUA_Achr7G07850_001, GSMUA_Achr7G08040_001, GSMUA_Achr7G08070_001, GSMUA_Achr7G08120_001, GSMUA_Achr7G08140_001, GSMUA_Achr7G08210_001, GSMUA_Achr7G08560_001, GSMUA_Achr7G08730_001, GSMUA_Achr7G08810_001, GSMUA_Achr7G08900_001, GSMUA_Achr7G08910_001, GSMUA_Achr7G09020_001, GSMUA_Achr7G09040_001,
GSMUA_Achr7G09050_001, GSMUA_Achr7G09190_001, GSMUA_Achr7G09270_001, GSMUA_Achr7G09310_001, GSMUA_Achr7G09330_001, GSMUA_Achr7G09370_001, GSMUA_Achr7G09440_001, GSMUA_Achr7G09590_001, GSMUA_Achr7G09620_001, GSMUA_Achr7G09650_001, GSMUA_Achr7G09910_001, GSMUA_Achr7G09960_001, GSMUA_Achr7G09970_001, GSMUA_Achr7G10010_001, GSMUA_Achr7G10100_001, GSMUA_Achr7G10340_001, GSMUA_Achr7G10380_001, GSMUA_Achr7G10580_001, GSMUA_Achr7G10640_001, GSMUA_Achr7G10780_001, GSMUA_Achr7G10790_001, GSMUA_Achr7G10850_001, GSMUA_Achr7G10890_001, GSMUA_Achr7G10930_001, GSMUA_Achr7G11090_001,
GSMUA_Achr7G11100_001, GSMUA_Achr7G11190_001, GSMUA_Achr7G11230_001, GSMUA_Achr7G11350_001, GSMUA_Achr7G11400_001, GSMUA_Achr7G11640_001, GSMUA_Achr7G11830_001, GSMUA_Achr7G11850_001, GSMUA_Achr7G12100_001, GSMUA_Achr7G12220_001, GSMUA_Achr7G12400_001, GSMUA_Achr7G12440_001, GSMUA_Achr7G12640_001, GSMUA_Achr7G12960_001, GSMUA_Achr7G12980_001, GSMUA_Achr7G13030_001, GSMUA_Achr7G13260_001, GSMUA_Achr7G13360_001, GSMUA_Achr7G13470_001, GSMUA_Achr7G13490_001, GSMUA_Achr7G13670_001, GSMUA_Achr7G13730_001, GSMUA_Achr7G13740_001, GSMUA_Achr7G13870_001, GSMUA_Achr7G14230_001,
GSMUA_Achr7G14300_001, GSMUA_Achr7G14320_001, GSMUA_Achr7G14340_001, GSMUA_Achr7G14390_001, GSMUA_Achr7G14490_001, GSMUA_Achr7G14640_001, GSMUA_Achr7G14860_001, GSMUA_Achr7G14890_001, GSMUA_Achr7G14970_001, GSMUA_Achr7G15190_001, GSMUA_Achr7G15200_001, GSMUA_Achr7G15350_001, GSMUA_Achr7G15520_001, GSMUA_Achr7G15530_001, GSMUA_Achr7G15600_001, GSMUA_Achr7G15630_001, GSMUA_Achr7G15670_001, GSMUA_Achr7G15680_001, GSMUA_Achr7G15960_001, GSMUA_Achr7G16120_001, GSMUA_Achr7G16200_001, GSMUA_Achr7G16210_001, GSMUA_Achr7G16230_001, GSMUA_Achr7G16340_001, GSMUA_Achr7G16360_001,
GSMUA_Achr7G16500_001, GSMUA_Achr7G16520_001, GSMUA_Achr7G16570_001, GSMUA_Achr7G16610_001, GSMUA_Achr7G16630_001, GSMUA_Achr7G16810_001, GSMUA_Achr7G16870_001, GSMUA_Achr7G16980_001, GSMUA_Achr7G17010_001, GSMUA_Achr7G17040_001, GSMUA_Achr7G17050_001, GSMUA_Achr7G17080_001, GSMUA_Achr7G17140_001, GSMUA_Achr7G17180_001, GSMUA_Achr7G17300_001, GSMUA_Achr7G17340_001, GSMUA_Achr7G17410_001, GSMUA_Achr7G17500_001, GSMUA_Achr7G17560_001, GSMUA_Achr7G17640_001, GSMUA_Achr7G17670_001, GSMUA_Achr7G17880_001, GSMUA_Achr7G17910_001, GSMUA_Achr7G18280_001, GSMUA_Achr7G18300_001,
GSMUA_Achr7G18350_001, GSMUA_Achr7G18470_001, GSMUA_Achr7G18560_001, GSMUA_Achr7G18590_001, GSMUA_Achr7G18670_001, GSMUA_Achr7G18720_001, GSMUA_Achr7G18730_001, GSMUA_Achr7G18810_001, GSMUA_Achr7G18840_001, GSMUA_Achr7G18900_001, GSMUA_Achr7G18910_001, GSMUA_Achr7G19000_001, GSMUA_Achr7G19020_001, GSMUA_Achr7G19070_001, GSMUA_Achr7G19110_001, GSMUA_Achr7G19120_001, GSMUA_Achr7G19170_001, GSMUA_Achr7G19290_001, GSMUA_Achr7G19310_001, GSMUA_Achr7G19380_001, GSMUA_Achr7G19620_001, GSMUA_Achr7G19730_001, GSMUA_Achr7G19750_001, GSMUA_Achr7G20070_001, GSMUA_Achr7G20310_001,
GSMUA_Achr7G20460_001, GSMUA_Achr7G20480_001, GSMUA_Achr7G20570_001, GSMUA_Achr7G20600_001, GSMUA_Achr7G20660_001, GSMUA_Achr7G20780_001, GSMUA_Achr7G20800_001, GSMUA_Achr7G20840_001, GSMUA_Achr7G20850_001, GSMUA_Achr7G20870_001, GSMUA_Achr7G21010_001, GSMUA_Achr7G21260_001, GSMUA_Achr7G21270_001, GSMUA_Achr7G21300_001, GSMUA_Achr7G21360_001, GSMUA_Achr7G21380_001, GSMUA_Achr7G21530_001, GSMUA_Achr7G21603_001, GSMUA_Achr7G21700_001, GSMUA_Achr7G21730_001, GSMUA_Achr7G21740_001, GSMUA_Achr7G21800_001, GSMUA_Achr7G22060_001, GSMUA_Achr7G22120_001, GSMUA_Achr7G22130_001,
GSMUA_Achr7G22420_001, GSMUA_Achr7G22460_001, GSMUA_Achr7G22470_001, GSMUA_Achr7G22730_001, GSMUA_Achr7G22870_001, GSMUA_Achr7G23030_001, GSMUA_Achr7G23230_001, GSMUA_Achr7G23320_001, GSMUA_Achr7G23330_001, GSMUA_Achr7G23700_001, GSMUA_Achr7G23770_001, GSMUA_Achr7G23830_001, GSMUA_Achr7G23880_001, GSMUA_Achr7G23890_001, GSMUA_Achr7G24050_001, GSMUA_Achr7G24090_001, GSMUA_Achr7G24210_001, GSMUA_Achr7G24250_001, GSMUA_Achr7G24310_001, GSMUA_Achr7G24420_001, GSMUA_Achr7G24500_001, GSMUA_Achr7G24620_001, GSMUA_Achr7G24740_001, GSMUA_Achr7G24840_001, GSMUA_Achr7G24950_001,
GSMUA_Achr7G24970_001, GSMUA_Achr7G24990_001, GSMUA_Achr7G25000_001, GSMUA_Achr7G25010_001, GSMUA_Achr7G25070_001, GSMUA_Achr7G25100_001, GSMUA_Achr7G25110_001, GSMUA_Achr7G25130_001, GSMUA_Achr7G25560_001, GSMUA_Achr7G25620_001, GSMUA_Achr7G25670_001, GSMUA_Achr7G25680_001, GSMUA_Achr7G25770_001, GSMUA_Achr7G26120_001, GSMUA_Achr7G26130_001, GSMUA_Achr7G26140_001, GSMUA_Achr7G26150_001, GSMUA_Achr7G26240_001, GSMUA_Achr7G26270_001, GSMUA_Achr7G26330_001, GSMUA_Achr7G26370_001, GSMUA_Achr7G26450_001, GSMUA_Achr7G26460_001, GSMUA_Achr7G26530_001, GSMUA_Achr7G26780_001,
GSMUA_Achr7G26810_001, GSMUA_Achr7G26820_001, GSMUA_Achr7G26930_001, GSMUA_Achr7G26960_001, GSMUA_Achr7G26970_001, GSMUA_Achr7G27140_001, GSMUA_Achr7G27230_001, GSMUA_Achr7G27420_001, GSMUA_Achr7G27550_001, GSMUA_Achr7G27590_001, GSMUA_Achr7G27640_001, GSMUA_Achr8G00090_001, GSMUA_Achr8G00200_001, GSMUA_Achr8G00210_001, GSMUA_Achr8G00360_001, GSMUA_Achr8G00440_001, GSMUA_Achr8G00510_001, GSMUA_Achr8G00520_001, GSMUA_Achr8G00610_001, GSMUA_Achr8G00950_001, GSMUA_Achr8G00960_001, GSMUA_Achr8G01030_001, GSMUA_Achr8G01050_001, GSMUA_Achr8G01270_001, GSMUA_Achr8G01280_001,
GSMUA_Achr8G01290_001, GSMUA_Achr8G01460_001, GSMUA_Achr8G01570_001, GSMUA_Achr8G01750_001, GSMUA_Achr8G01800_001, GSMUA_Achr8G01850_001, GSMUA_Achr8G01870_001, GSMUA_Achr8G01900_001, GSMUA_Achr8G02090_001, GSMUA_Achr8G02130_001, GSMUA_Achr8G02160_001, GSMUA_Achr8G02400_001, GSMUA_Achr8G02430_001, GSMUA_Achr8G02490_001, GSMUA_Achr8G02530_001, GSMUA_Achr8G02600_001, GSMUA_Achr8G02610_001, GSMUA_Achr8G02650_001, GSMUA_Achr8G02710_001, GSMUA_Achr8G02740_001, GSMUA_Achr8G02750_001, GSMUA_Achr8G02760_001, GSMUA_Achr8G02810_001, GSMUA_Achr8G02910_001, GSMUA_Achr8G03000_001
